Photosynthesis > photophosphorylation > photosystem II > PS-II complex > reaction center complex > component D2/PsbD
Cucumis sativus, MapMan bin assignment (MapMan store resource 536)

Identifier: 1.1.1.2.1.2
Parent bin: Photosynthesis > photophosphorylation > photosystem II > PS-II complex > reaction center complex

Genes assigned to this bin (1):
- yp_247594.1
